Pathway: Benzoate degradation - Pseudoalteromonas shioyasakiensis
KEGG pathway psho00362
Organism: Pseudoalteromonas shioyasakiensis (Prokaryotes > Bacteria > other Gammaproteobacteria > Pseudoalteromonas)
Derived from the reference map by orthology, which does not show that the pathway is active here.
Class: Metabolism > Xenobiotics biodegradation and metabolism

Reactions:
- Cyclohexane-1-carboxylate => trans-4-Hydroxycyclohexanecarboxylate. Cyclohexane-1-carboxylate + 2 Reduced ferredoxin + Oxygen + 2 H+ <=> trans-4-Hydroxycyclohexanecarboxylate + 2 Oxidized ferredoxin + H2O (R13327, EC 1.14.15.40). Catalysed by ferredoxin, 2Fe-2S: fdx (KQ246_12435).
- 3-Oxoadipyl-CoA => Succinyl-CoA + Acetyl-CoA. Succinyl-CoA + Acetyl-CoA <=> CoA + 3-Oxoadipyl-CoA (R00829, EC 2.3.1.16). Catalysed by acetyl-CoA acyltransferase: fadI (KQ246_02345), fadA (KQ246_14395).
- 3-Hydroxypimeloyl-CoA => 3-Oxopimeloyl-CoA. 3-Hydroxypimeloyl-CoA + NAD+ <=> 3-Oxopimeloyl-CoA + NADH + H+ (R05305, EC 1.1.1.35). Catalysed by 3-hydroxyacyl-CoA dehydrogenase / enoyl-CoA hydratase / 3-hydroxybutyryl-CoA epimerase: fadJ (KQ246_02350).
- 3-Oxopimeloyl-CoA => Glutaryl-CoA. 3-Oxopimeloyl-CoA + CoA <=> Glutaryl-CoA + Acetyl-CoA (R05586, EC 2.3.1.16). Catalysed by acetyl-CoA acyltransferase: fadI, fadA.
- Crotonoyl-CoA => (S)-3-Hydroxybutanoyl-CoA. (S)-3-Hydroxybutanoyl-CoA <=> Crotonoyl-CoA + H2O (R03026, EC 4.2.1.17). Catalysed by 3-hydroxyacyl-CoA dehydrogenase / enoyl-CoA hydratase / 3-hydroxybutyryl-CoA epimerase: fadJ.
- Acetoacetyl-CoA => Acetyl-CoA. 2 Acetyl-CoA <=> CoA + Acetoacetyl-CoA (R00238, EC 2.3.1.16, 2.3.1.9). Catalysed by acetyl-CoA C-acetyltransferase: KQ246_05720; acetyl-CoA acyltransferase: fadI, fadA.
- Glutaconyl-1-CoA => Crotonoyl-CoA. Glutaconyl-1-CoA <=> Crotonoyl-CoA + CO2 (R03028, EC 1.3.8.6, 7.2.4.5). Catalysed by carboxybiotin decarboxylase: KQ246_10160.
